2-deoxy-D-ribose 1-phosphate degradation in Phycomyces blakesleeanus NRRL 1555(-)

Class: Carbohydrate degradation. Proteins placed by automatic annotation (unreviewed entries).

Sub-pathway: D-glyceraldehyde 3-phosphate and acetaldehyde from 2-deoxy-alpha-D-ribose 1-phosphate
Step 2 of 2: deoxyribose-phosphate aldolase (EC 4.1.2.4). Genes: PHYBLDRAFT_129190 (A0A162V729)
  2-deoxy-D-ribose 5-phosphate = D-glyceraldehyde 3-phosphate + acetaldehyde [RHEA:12821]
